AGORA2 Micrococcus luteus RIT304: Butanoate metabolism
Organism: Micrococcus luteus RIT304
7 reactions and 9 genes.
Reactions are grouped by the subsystem they have in other AGORA2 strains.

- Butanoyl-CoA + FAD ⇌ crotonoyl-CoA(4-) + FADH2 in the cytoplasm. acyl-CoA dehydrogenase (butanoyl-CoA) (EC 1.3.3.6, 1.3.8.1, 1.3.8.7), encoded by Micrococcus_luteus_RIT304__.RAST.CDS.984. MetaNetX MNXR81478.
- R R 2 3 Butanediol + NAD+ ⇌ (R)-Acetoin + H+ + NADH in the cytoplasm. R R butanediol dehydrogenase (EC 1.1.1.4), encoded by Micrococcus_luteus_RIT304__.RAST.CDS.687. MetaNetX MNXR79587.
- Hydroxymethylglutaryl-CoA → Acetoacetate + Acetyl-CoA in the cytoplasm. Hydroxymethylglutaryl-CoA lyase (EC 4.1.3.4), encoded by Micrococcus_luteus_RIT304__.RAST.CDS.982. MetaNetX MNXR2984.
- Acetoacetyl-CoA + H+ + NADPH → (S)-3-hydroxybutanoyl-CoA(4-) + NADP+ in the cytoplasm. acetoacetyl-CoA reductase reversible, encoded by Micrococcus_luteus_RIT304__.RAST.CDS.2045 or Micrococcus_luteus_RIT304__.RAST.CDS.2038.
- (S)-3-hydroxybutanoyl-CoA(4-) ⇌ (R)-3-hydroxybutanoyl-CoA(4-) in the cytoplasm. (S)-3-Hydroxybutanoyl-coa[c] 3-epimerase (EC 5.1.2.3), encoded by Micrococcus_luteus_RIT304__.RAST.CDS.103 or Micrococcus_luteus_RIT304__.RAST.CDS.280. MetaNetX MNXR6494.
- (S,S)-2,3-Butanediol + NAD+ ⇌ (S)-Acetoin + H+ + NADH in the cytoplasm. (S,S)-Butane-2,3-diol:NAD+ oxidoreductase (EC 1.1.1.76), encoded by Micrococcus_luteus_RIT304__.RAST.CDS.687. MetaNetX MNXR7182.
- H2O + NAD+ + Succinic semialdehyde ⇌ 2 H+ + NADH + Succinate in the cytoplasm. succinate-semialdehyde dehydrogenase (NAD), reversible (EC 1.2.1.16, 1.2.1.24), encoded by Micrococcus_luteus_RIT304__.RAST.CDS.2116 or Micrococcus_luteus_RIT304__.RAST.CDS.2321. MetaNetX MNXR4909.

Genes: Micrococcus_luteus_RIT304__.RAST.CDS.103, Micrococcus_luteus_RIT304__.RAST.CDS.280, Micrococcus_luteus_RIT304__.RAST.CDS.984, Micrococcus_luteus_RIT304__.RAST.CDS.687, Micrococcus_luteus_RIT304__.RAST.CDS.982, Micrococcus_luteus_RIT304__.RAST.CDS.2045, Micrococcus_luteus_RIT304__.RAST.CDS.2038, Micrococcus_luteus_RIT304__.RAST.CDS.2116, Micrococcus_luteus_RIT304__.RAST.CDS.2321